Organism: Eragrostis tef

Inferred computationally, by protein orthology, from the curated rice pathway; names of forms and residue numbers follow that pathway's proteins.

Steps:

Step 1: chlorophyllide a+phytyl-PP->chlorophyll a+diphosphate
Reaction: chlorophyllide a + phytyl-PP => chlorophyll a + PPi
Compartment: plastid stroma
Catalysed by: Homologues of chlorophyll synthetase (LOC_OS05G28200.1), chlorophyll synthetase activity (EC 2.5.1.62)
Where:
  phytyl-PP = (E)-3,7,11,15-tetramethylhexadec-2-en-1-yl diphosphate
  Homologues of chlorophyll synthetase (LOC_OS05G28200.1) = any of Et_9A_061513, Et_9B_064087

Genes (2): Et_9A_061513, Et_9B_064087

These steps make up the pathway: Chlorophyll a biosynthesis I
Plant Reactome R-ETE-1119412

Part of: Cofactor biosyntheses